Sucrose metabolism in Paenalkalicoccus suaedae

Class: Glycan biosynthesis. Proteins placed by automatic annotation (unreviewed entries).

Other members. Genes: FLK61_27535 (A0A859FCE3), FLK61_40405 (A0A859FKE5)
